# Amino acid metabolism > degradation > branched-chain amino acid > branched-chain alpha-keto acid dehydrogenase complex > dihydrolipoamide dehydrogenase component E3

Organism: Triticum dicoccoides
Source: MapMan bin assignment (PLAZA 5.0)

Genes assigned to this bin (4):
- LOC119327734 (leghemoglobin reductase-like)
- LOC119366632 (leghemoglobin reductase-like)
- TRIDC1AG009170
- TRIDC1BG011360

Identifier: 4.2.7.2.3
Parent bin: Amino acid metabolism > degradation > branched-chain amino acid > branched-chain alpha-keto acid dehydrogenase complex
